A KEGG organism pathway
Organism: Sporisorium graminicola (Eukaryotes > Fungi > Basidiomycetes > Ustilaginomycetes)
Projected from a reference pathway through KEGG orthologs, so not all of it need apply to this organism.

Reaction sequence 1
(1) Tetrahydrofolate <=> 5,10-Methylenetetrahydrofolate. 5,10-Methylenetetrahydrofolate + Glycine + H2O <=> Tetrahydrofolate + L-Serine (R00945, EC 2.1.2.1). Catalysed by glycine hydroxymethyltransferase: EX895_006248.
(2) 5,10-Methylenetetrahydrofolate <=> 5,10-Methenyltetrahydrofolate. 5,10-Methylenetetrahydrofolate + NADP+ <=> 5,10-Methenyltetrahydrofolate + NADPH (R01220, EC 1.5.1.5). Catalysed by methylenetetrahydrofolate dehydrogenase (NADP+) / methenyltetrahydrofolate cyclohydrolase / formyltetrahydrofolate synthetase: EX895_005530. Alternatively: 5,10-Methylenetetrahydrofolate + NAD+ <=> 5,10-Methenyltetrahydrofolate + NADH (R01218, EC 1.5.1.15). Catalysed by methylenetetrahydrofolate dehydrogenase (NAD+): EX895_005259.
(3) 5,10-Methenyltetrahydrofolate <=> 10-Formyltetrahydrofolate. 5,10-Methenyltetrahydrofolate + H2O <=> 10-Formyltetrahydrofolate + H+ (R01655, EC 3.5.4.9). Catalysed by methylenetetrahydrofolate dehydrogenase (NADP+) / methenyltetrahydrofolate cyclohydrolase / formyltetrahydrofolate synthetase: EX895_005530.
(4) 10-Formyltetrahydrofolate <=> Tetrahydrofolate. Tetrahydrofolate + Formate + ATP <=> ADP + Orthophosphate + 10-Formyltetrahydrofolate (R00943, EC 6.3.4.3). Catalysed by methylenetetrahydrofolate dehydrogenase (NADP+) / methenyltetrahydrofolate cyclohydrolase / formyltetrahydrofolate synthetase: EX895_005530.

Reaction sequence 2
(1) L-Serine + L-Homocysteine => L-Cystathionine. L-Serine + L-Homocysteine <=> L-Cystathionine + H2O (R01290, EC 4.2.1.22). Catalysed by cystathionine beta-synthase: EX895_005445.
(2) L-Cystathionine => L-Cysteine. L-Cystathionine + H2O <=> L-Cysteine + Ammonia + 2-Oxobutanoate (R01001, EC 4.4.1.1). Catalysed by cystathionine gamma-lyase: EX895_006243.

Reaction sequence 3 (genes listed for only part of it)
(1) L-Methionine => S-Adenosyl-L-methionine. Orthophosphate + Diphosphate + S-Adenosyl-L-methionine <=> ATP + L-Methionine + H2O (R00177, EC 2.5.1.6). Catalysed by S-adenosylmethionine synthetase: EX895_002563.
(2) S-Adenosyl-L-methionine => S-Adenosyl-L-homocysteine. Reaction R04858. No gene is listed for this step.
(3) S-Adenosyl-L-homocysteine => L-Homocysteine. S-Adenosyl-L-homocysteine + H2O <=> Adenosine + L-Homocysteine (R00192, EC 3.13.2.1). Catalysed by adenosylhomocysteinase: EX895_001168.
(4) L-Serine + L-Homocysteine => L-Cystathionine. Reaction R01290 (EX895_005445), as in step 1 of reaction sequence 2.

Further reactions
  Betaine aldehyde => Betaine. Betaine aldehyde + NAD+ + H2O <=> Betaine + NADH + 2 H+ (R02565, EC 1.2.1.8). Catalysed by aldehyde dehydrogenase family 7 member A1: EX895_001107.
  Betaine aldehyde => Betaine. Betaine aldehyde + NADP+ + H2O <=> Betaine + NADPH + 2 H+ (R02566, EC 1.2.1.8). Catalysed by aldehyde dehydrogenase family 7 member A1: EX895_001107.
  Tetrahydrofolate <=> 5,10-Methylenetetrahydrofolate. [Protein]-S8-aminomethyldihydrolipoyllysine + Tetrahydrofolate <=> Dihydrolipoylprotein + 5,10-Methylenetetrahydrofolate + Ammonia (R04125, EC 2.1.2.10). Catalysed by glycine cleavage system T protein (aminomethyltransferase): EX895_000659.
  5,10-Methylenetetrahydrofolate => 5-Methyltetrahydrofolate. 5-Methyltetrahydrofolate + NADP+ <=> 5,10-Methylenetetrahydrofolate + NADPH + H+ (R01224, EC 1.5.1.53). Catalysed by methylenetetrahydrofolate reductase (NADPH): EX895_002182, EX895_003548.
  5,10-Methylenetetrahydrofolate <=> Dihydrofolate. dUMP + 5,10-Methylenetetrahydrofolate <=> Dihydrofolate + dTMP (R02101, EC 2.1.1.45). Catalysed by thymidylate synthase: EX895_004845.
  Dihydrofolate <=> Tetrahydrofolate. Tetrahydrofolate + NAD+ <=> Dihydrofolate + NADH + H+ (R00936, EC 1.5.1.3). Catalysed by dihydrofolate reductase: EX895_005849.
  Dihydrofolate <=> Tetrahydrofolate. Tetrahydrofolate + NADP+ <=> Dihydrofolate + NADPH + H+ (R00939, EC 1.5.1.3). Catalysed by dihydrofolate reductase: EX895_005849.
  5,10-Methenyltetrahydrofolate => Folinic acid. Folinic acid <=> 5,10-Methenyltetrahydrofolate + H2O (R02300, EC 2.1.2.10). Catalysed by glycine cleavage system T protein (aminomethyltransferase): EX895_000659.
  Folinic acid => 5,10-Methenyltetrahydrofolate. ATP + Folinic acid + H+ <=> ADP + Orthophosphate + 5,10-Methenyltetrahydrofolate (R02301, EC 6.3.3.2). Catalysed by 5-formyltetrahydrofolate cyclo-ligase: EX895_005558.
  10-Formyltetrahydrofolate => Tetrahydrofolate. 10-Formyltetrahydrofolate + H2O <=> Formate + Tetrahydrofolate (R00944, EC 3.5.1.10). Catalysed by formyltetrahydrofolate deformylase: EX895_000462.
  10-Formyltetrahydrofolate <=> Tetrahydrofolate. 10-Formyltetrahydrofolate + 1-(5'-Phosphoribosyl)-5-amino-4-imidazolecarboxamide <=> Tetrahydrofolate + 1-(5'-Phosphoribosyl)-5-formamido-4-imidazolecarboxamide (R04560, EC 2.1.2.3). Catalysed by phosphoribosylaminoimidazolecarboxamide formyltransferase / IMP cyclohydrolase: EX895_006186.
  L-Homocysteine => L-Methionine. S-Methyl-L-methionine + L-Homocysteine <=> 2 L-Methionine (R11063, EC 2.1.1.10). Catalysed by homocysteine S-methyltransferase: EX895_003868.
  Folate => Tetrahydrofolate. Tetrahydrofolate + 2 NAD+ <=> Folate + 2 NADH + 2 H+ (R00937, EC 1.5.1.3). Catalysed by dihydrofolate reductase: EX895_005849.
  Folate => Tetrahydrofolate. Tetrahydrofolate + 2 NADP+ <=> Folate + 2 NADPH + 2 H+ (R00940, EC 1.5.1.3). Catalysed by dihydrofolate reductase: EX895_005849.
  Folate <=> Dihydrofolate. Dihydrofolate + NAD+ <=> Folate + NADH + H+ (R02235, EC 1.5.1.3). Catalysed by dihydrofolate reductase: EX895_005849.
  Folate <=> Dihydrofolate. Dihydrofolate + NADP+ <=> Folate + NADPH + H+ (R02236, EC 1.5.1.3). Catalysed by dihydrofolate reductase: EX895_005849.

Other genes on the map
  EX895_001623: hypothetical protein [K00281; EC 1.4.4.2]
  EX895_004792: hypothetical protein [K00382; EC 1.8.1.4]
  EX895_000489: hypothetical protein [K02437]

This pathway is One carbon pool by folate - Sporisorium graminicola.
KEGG pathway sgra00670
Class: Metabolism > Metabolism of cofactors and vitamins

Modules complete in this genome
  C1-unit interconversion, eukaryotes (M00141)
  Cysteine biosynthesis, homocysteine + serine => cysteine (M00338)
  Glycine cleavage system (M00621)
